Target: Mansc1
Organism: Mus musculus (translated from human by orthology)
Identifier: Q9CR33
Protein name: MANSC domain-containing protein 1

Regulation collected from pathway and interaction resources:
- Ar (Androgen receptor) regulates transcription of Mansc1 [HTRIdb; PMID 20610535]